Organism: Chania multitudinisentens RB-25. Proteins placed by automatic annotation (unreviewed entries).

Sub-pathway: 4-amino-4-deoxy-alpha-L-arabinose undecaprenyl phosphate from UDP-4-deoxy-4-formamido-beta-L-arabinose and undecaprenyl phosphate
Step 1 of 2: undecaprenyl-phosphate 4-deoxy-4-formamido-L-arabinose transferase (EC 2.4.2.53). Genes: arnC (Z042_26225, A0A0D4ZY85)
  UDP-4-deoxy-4-formamido-beta-L-arabinose + di-trans,octa-cis-undecaprenyl phosphate = 4-deoxy-4-formamido-alpha-L-arabinopyranosyl di-trans,octa-cis-undecaprenyl phosphate + UDP [RHEA:27722]
Step 2 of 2: 4-deoxy-4-formamido-L-arabinose-phosphoundecaprenol deformylase (EC 3.5.1.n3). Genes: arnD (Z042_24140, W0LJ26)
  4-deoxy-4-formamido-alpha-L-arabinopyranosyl di-trans,octa-cis-undecaprenyl phosphate + H2O = 4-amino-4-deoxy-alpha-L-arabinopyranosyl di-trans,octa-cis-undecaprenyl phosphate + formate [RHEA:27734]

Pathway: 4-amino-4-deoxy-alpha-L-arabinose undecaprenyl phosphate biosynthesis (glycolipid biosynthesis) in Chania multitudinisentens RB-25.
